Pathway: FoxO signaling pathway - Caenorhabditis briggsae (nematode)
KEGG pathway cbr04068
Organism: Caenorhabditis briggsae (nematode) (Eukaryotes > Animals > other Ecdysozoa > Nematodes)
The steps and any description are KEGG's general ones. This genome's genes are matched to them by orthology.
Class: Environmental Information Processing > Signal transduction

The forkhead box O (FOXO) family of transcription factors regulates the expression of genes in cellular physiological events including apoptosis, cell-cycle control, glucose metabolism, oxidative stress resistance, and longevity. A central regulatory mechanism of FOXO proteins is phosphorylation by the serine-threonine kinase Akt/protein kinase B (Akt/PKB), downstream of phosphatidylinositol 3-kinase (PI3K), in response to insulin or several growth factors. Phosphorylation at three conserved residues results in the export of FOXO proteins from the nucleus to the cytoplasm, thereby decreasing expression of FOXO target genes. In contrast, the stress-activated c-Jun N-terminal kinase (JNK) and the energy sensing AMP-activated protein kinase (AMPK), upon oxidative and nutrient stress stimuli phosphorylate and activate FoxOs. Aside from PKB, JNK and AMPK, FOXOs are regulated by multiple players through several post-translational modifications, including phosphorylation, but also acetylation, methylation and ubiquitylation.

Interactions and regulation (reference wiring, genes placed by orthology)
- Key: -> activation, -| inhibition, => induced expression, =| repressed expression, --- binding, -+- dissociation, ..> indirect effect, -/- lost interaction, ... state change.
- ADP -> Cbr-par-4
- Cbr-par-4 -> Cbr-aak-1 group (Cbr-aak-1, Cbr-aak-2, Cbr-aakb-1, Cbr-aakb-2, Cbr-aakg-5, CBG_11682 [PRKAG]); Cbr-daf-16 (phosphorylation)
- Cbr-aak-1 group -> Cbr-daf-16 (phosphorylation)
- AMP -> Cbr-par-4
- Cbr-jnk-1/Cbr-kgb-1 -> Cbr-daf-16 (phosphorylation)
- Cbr-lit-1 -| Cbr-daf-16 (phosphorylation)
- Cbr-daf-2 -> Cbr-ist-1
- Cbr-ist-1 -> Cbr-age-1/Cbr-aap-1
- Cbr-age-1/Cbr-aap-1 -> Phosphatidylinositol-3,4,5-trisphosphate
- Phosphatidylinositol-3,4,5-trisphosphate -> Cbr-pdk-1/CBG_15618 [PDPK1]
- Cbr-pdk-1/CBG_15618 [PDPK1] -> CBG_00206 [AKT]/Cbr-akt-1; Cbr-sgk-1 (phosphorylation)
- Cbr-sgk-1 -| Cbr-daf-16 (phosphorylation)
- CBG_00206 [AKT]/Cbr-akt-1 -| Cbr-daf-16 (phosphorylation)
- CBG_07267 [CSNK1E] -> Cbr-daf-16 (phosphorylation)
- Cbr-pmk-3/Cbr-pmk-2/Cbr-pmk-1 -> Cbr-daf-16 (phosphorylation)
- Cbr-prmt-1 -> Cbr-daf-16 (methylation)
- Cbr-math-33 -| Cbr-daf-16
- Cbr-daf-16 => Cbr-cyb-1/Cbr-cyb-3; Cbr-cyd-1; Cbr-plk-2/Cbr-plk-1/Cbr-zyg-1; Cbr-dct-1; Cbr-lgg-3; Cbr-lgg-1; Cbr-ctl-3/Cbr-ctl-2; Cbr-sod-2; CBG_00466 [pckA]/CBG_08279 [pckA]; Cbr-mfb-1
- Cbr-let-23 -> Cbr-sem-5/CBG_23363 [GRB2]
- Cbr-let-60 -> Cbr-lin-45
- Cbr-lin-45 -> Cbr-mek-2 (phosphorylation)
- Cbr-mek-2 -> Cbr-mpk-1 (phosphorylation)
- Cbr-mpk-1 -| Cbr-daf-16 (phosphorylation)

Genes
- Cbr-daf-3 (CBG_08108): Protein CBR-DAF-3 [K04501]
- Cbr-sma-4 (CBG_09090): Protein CBR-SMA-4 [K04501]
- Cbr-par-4 (CBG_05647): Protein CBR-PAR-4 [K07298; EC 2.7.11.1]
- Cbr-aak-1 (CBG_06916): Protein CBR-AAK-1 [K07198; EC 2.7.11.31]
- Cbr-aak-2 (CBG_16249): Protein CBR-AAK-2 [K07198; EC 2.7.11.31]
- Cbr-aakb-1 (CBG_07378): Protein CBR-AAKB-1 [K07199]
- Cbr-aakb-2 (CBG_13217): Protein CBR-AAKB-2 [K07199]
- Cbr-aakg-5 (CBG_00989): Protein CBR-AAKG-5 [K07200]
- CBG_11682: Protein CBG11682 [K07200]
- Cbr-lit-1 (CBG_18286): Protein CBR-LIT-1 [K04468; EC 2.7.11.24]
- Cbr-skpt-1 (CBG_05188): Protein CBR-SKPT-1 [K03875]
- Cbr-cbp-1 (CBG_09974): Protein CBR-CBP-1 [K04498; EC 2.3.1.48]
- CBG_20008: Protein CBG20008 [K04498; EC 2.3.1.48]
- Cbr-sir-2.1 (CBG_23756): Protein CBR-SIR-2.1 [K11411; EC 2.3.1.286]
- Cbr-math-33 (CBG_23105): Protein CBR-MATH-33 [K11838; EC 3.4.19.12]
- Cbr-jnk-1 (CBG_05733): Protein CBR-JNK-1 [K04440; EC 2.7.11.24]
- Cbr-kgb-1 (CBG_13536): Protein CBR-KGB-1 [K04440; EC 2.7.11.24]
- Cbr-daf-2 (CBG_15732): Protein CBR-DAF-2 [K04527; EC 2.7.10.1]
- Cbr-ist-1 (CBG_10979): Protein CBR-IST-1 [K16172]
- Cbr-age-1 (CBG_02868): Protein CBR-AGE-1 [K00922; EC 2.7.1.153]
- Cbr-aap-1 (CBG_10815): Protein CBR-AAP-1 [K02649]
- Cbr-pdk-1 (CBG_08059): Protein CBR-PDK-1 [K06276; EC 2.7.11.1]
- CBG_15618: Protein CBG15618 [K06276; EC 2.7.11.1]
- CBG_00206: Protein CBG00206 [K04456; EC 2.7.11.1]
- Cbr-akt-1 (CBG_09565): Protein CBR-AKT-1 [K04456; EC 2.7.11.1]
- Cbr-sgk-1 (CBG_16386): Protein CBR-SGK-1 [K13302; EC 2.7.11.1]
- Cbr-daf-16 (CBG_12825): Protein CBR-DAF-16 [K09408]
- CBG_07267: Protein CBG07267 [K08960; EC 2.7.11.1]
- Cbr-let-23 (CBG_00911): Protein CBR-LET-23 [K04361; EC 2.7.10.1]
- Cbr-sem-5 (CBG_16856): Protein CBR-SEM-5 [K04364]
- CBG_23363: Protein CBG23363 [K04364]
- Cbr-let-60 (CBG_06092): Protein CBR-LET-60 [K07827]
- Cbr-lin-45 (CBG_05382): Protein CBR-LIN-45 [K04365; EC 2.7.11.1]
- Cbr-mek-2 (CBG_04190): Protein CBR-MEK-2 [K04368; EC 2.7.12.2]
- Cbr-mpk-1 (CBG_21247): Protein CBR-MPK-1 [K04371; EC 2.7.11.24]
- Cbr-pmk-3 (CBG_01553): Protein CBR-PMK-3 [K04441; EC 2.7.11.24]
- Cbr-pmk-2 (CBG_01554): Protein CBR-PMK-2 [K04441; EC 2.7.11.24]
- Cbr-pmk-1 (CBG_01555): Protein CBR-PMK-1 [K04441; EC 2.7.11.24]
- Cbr-prmt-1 (CBG_12910): Protein CBR-PRMT-1 [K11434; EC 2.1.1.319]
- Cbr-fkh-2 (CBG_14280): Protein CBR-FKH-2 [K09385]
- Cbr-cyb-1 (CBG_17647): Protein CBR-CYB-1 [K05868]
- Cbr-cyb-3 (CBG_05553): Protein CBR-CYB-3 [K21771]
- Cbr-cyd-1 (CBG_02768): Protein CBR-CYD-1 [K10151]
- Cbr-plk-2 (CBG_04120): Protein CBR-PLK-2 [K06631; EC 2.7.11.21]
- Cbr-plk-1 (CBG_09233): Protein CBR-PLK-1 [K06631; EC 2.7.11.21]
- Cbr-zyg-1 (CBG_02462): Protein CBR-ZYG-1 [K08863; EC 2.7.11.21]
- Cbr-dct-1 (CBG_16854): Protein CBR-DCT-1 [K15464]
- Cbr-lgg-3 (CBG_08998): Protein CBR-LGG-3 [K08336]
- Cbr-lgg-1 (CBG_02633): Protein CBR-LGG-1 [K08341]
- Cbr-ctl-3 (CBG_20805): Protein CBR-CTL-3 [K03781; EC 1.11.1.6]
- Cbr-ctl-2 (CBG_20807): Protein CBR-CTL-2 [K03781; EC 1.11.1.6]
- Cbr-sod-2 (CBG_12726): Protein CBR-SOD-2 [K04564; EC 1.15.1.1]
- CBG_00466: Protein CBG00466 [K01596; EC 4.1.1.32]
- CBG_08279: Protein CBG08279 [K01596; EC 4.1.1.32]
- Cbr-mfb-1 (CBG_12367): Protein CBR-MFB-1 [K10305]
